Mycolic acid biosynthesis in Streptacidiphilus pinicola

Class: Lipid metabolism. Proteins placed by automatic annotation (unreviewed entries).

Member: enoyl-[acyl-carrier-protein] reductase (NADH) (EC 1.3.1.9). Genes: DN069_13070 (A0A2X0K7C2), DN069_08835 (A0A2X0KGU4)
  a 2,3-saturated acyl-[ACP] + NAD(+) = a (2E)-enoyl-[ACP] + NADH + H(+) [RHEA:10240]
